# Protein homeostasis > ubiquitin-proteasome system > ubiquitin-fold protein conjugation > ubiquitin conjugation (ubiquitylation) > ubiquitin-ligase E3 activities > RING-domain E3 ligase activities > E3 ubiquitin ligase (PIR)

Organism: Carpinus fangiana
Source: MapMan bin assignment (PLAZA 5.0)

Genes assigned to this bin (4):
Cfa010989, Cfa012414, Cfa015539, Cfa006077

Identifier: 19.2.2.1.4.3.7
Parent bin: Protein homeostasis > ubiquitin-proteasome system > ubiquitin-fold protein conjugation > ubiquitin conjugation (ubiquitylation) > ubiquitin-ligase E3 activities > RING-domain E3 ligase activities
